One subsystem of pAo_NRRL_471 (panAsp-GEM), a genome-scale metabolic model of Aspergillus oryzae: 16 reactions and 19 genes.

1. Squalene synthase, EC 2.5.1.21
   2 2-trans,6-trans-farnesyl diphosphate + NADPH -> 2 diphosphate + squalene + NADP(+)  (cytoplasm)
   Genes: cluster_8934

2. Squalene monooxygenase, EC 1.14.99.7
   oxygen + squalene + NADP(+) -> NADPH + (S)-2,3-epoxysqualene  (cytoplasm)
   Genes: cluster_6395

3. Oxidosqualene lanosterol cyclase, EC 5.4.99.7
   (S)-2,3-epoxysqualene -> lanosterol  (cytoplasm)
   Genes: cluster_1257 or cluster_1334 or cluster_4170

4. Sterol 14-demethylase, EC 1.14.13.70
   lanosterol [cytoplasm] + oxygen [cytoplasm] + FADH2 [mitochondrion] -> 4,4-dimethylcholesta-8,14,24-trienol [cytoplasm] + FAD [mitochondrion]
   Genes: cluster_1292

5. C-14 sterol reductase, EC 1.3.1.70
   4,4-dimethylcholesta-8,14,24-trienol + NADPH -> 14-demethyllanosterol + NADP(+)  (cytoplasm)
   Genes: cluster_1588 or cluster_7810

6. C-4 methyl sterol oxidase, EC 1.14.13.72
   14-demethyllanosterol + 3 oxygen -> intermediate methylzymosterol I  (cytoplasm)
   Genes: cluster_12661 or cluster_14745 or cluster_8643

7. C-3 sterol dehydrogenase, EC 1.1.1.170
   intermediate methylzymosterol I -> CO2 + intermediate methylzymosterol II  (cytoplasm)
   Genes: cluster_7113

8. C-3 sterol keto reductase, EC 1.1.1.270
   intermediate methylzymosterol II + NADPH -> 4alpha-methylzymosterol + NADP(+)  (cytoplasm)
   Genes: cluster_9343

9. C-4 methyl sterol oxidase, EC 1.14.13.72
   4alpha-methylzymosterol + 3 oxygen -> intermediate zymosterol I  (cytoplasm)
   Genes: cluster_12661 or cluster_14745 or cluster_8643

10. C-3 sterol dehydrogenase, EC 1.1.1.170
   intermediate zymosterol I -> CO2 + intermediate zymosterol II  (cytoplasm)
   Genes: cluster_7113

11. C-3 sterol keto reductase, EC 1.1.1.270
   intermediate zymosterol II + NADPH -> zymosterol + NADP(+)  (cytoplasm)
   Genes: cluster_9343

12. Sterol 24-c-methyltransferase, EC 2.1.1.41
   S-adenosyl-L-methionine + zymosterol -> fecosterol + S-adenosyl-L-homocysteine  (cytoplasm)
   Genes: cluster_3465 or cluster_8777

13. C-8 sterol isomerase, EC 5.-.-.-
   fecosterol -> episterol  (cytoplasm)
   Genes: cluster_15409

14. C-4 methyl sterol oxidase, EC 1.14.13.72
   episterol + NADPH + oxygen -> 5,7,24(28)-ergostatrienol + NADP(+)  (cytoplasm)
   Genes: cluster_12661 or cluster_14745 or cluster_8643

15. Sterol C-22 desaturase, EC 1.14.14.-
   5,7,24(28)-ergostatrienol + NADPH + oxygen -> 5,7,22,24(28)-ergostatetraenol + NADP(+)  (cytoplasm)
   Genes: cluster_6936

16. c-24(28) sterol reductase, EC 1.3.1.71
   5,7,22,24(28)-ergostatetraenol + NADPH -> ergosterol + NADP(+)  (cytoplasm)
   Genes: cluster_10118 or cluster_1953

Subsystem: Steroid biosynthesis